One subsystem of 293424.4 (emmamglass/bacterialvaginosis_interactions), a genome-scale metabolic model of uncultured Gardnerella sp.: 3 reactions and 4 genes.
The model file names no subsystems; reactions are grouped by the subsystem or pathway that their identifiers have in BiGG, VMH, KEGG or MetaCyc, so a group may be only a fragment of its pathway.
Gene identifiers with a prefix, such as apv:Apar_0129, appear to be sequence matches in KEGG and can belong to other species.

reaction | equation | compartment | EC | gene rule | PMID
Transketolase, Putative | D-fructose-6-phosphate + Glyceraldehyde3-phosphate <-> D-Xylulose5-phosphate + D-Erythrose4-phosphate | cytosol | 2.2.1.1 | apv:Apar_0129 or gva:HMPREF0424_0902 | -
Sedoheptulose 1,7-Bisphosphate D-Glyceraldehyde-3-Phosphate-Lyase | Glycerone-phosphate + D-Erythrose4-phosphate <-> Sedoheptulose 1,7-bisphosphate | cytosol | 4.1.2.-, 4.1.2.13 | gvg:HMPREF0421_20056 | -
D-fructose-6-phosphate D-erythrose-4-phosphate-lyase (adding phosphate, acetyl-phosphate-forming) | 6-O-phosphonato-beta-D-fructofuranose + Phosphate -> H2O + Acetylphosphate + D-Erythrose4-phosphate | cytosol | 4.1.2.22 | gvg:HMPREF0421_20576 | -

Genes: gvg:HMPREF0421_20056, apv:Apar_0129, gva:HMPREF0424_0902, gvg:HMPREF0421_20576

Subsystem: Carbon fixation in photosynthetic organisms